PlantCoreMetabolism v2.0.0 (sshameer/Vallarino_et_al_2021), a genome-scale metabolic model of Solanum lycopersicum: subsystems with one or two reactions (part 1 of 2)

phosphatidylcholinebiosynthesisIV
- 0.88 CPD-406 + 0.12 CPD-406 + S-ADENOSYLMETHIONINE -> ADENOSYL-HOMO-CYS + 0.12 CPD-5441 + 0.88 CPD-5441 in the cytoplasm. RXN-5642:NIL (EC 2.1.1.103), encoded by LOC543681 [Solyc03g118750_._3] or LOC101247110 [Solyc12g040790_._2] or Solyc06g068950_._3.

NADHtocytochromeless thanigreater thanbdless than/igreater thanoxidaseelectrontransfer
- UBIQUINONE [mitochondrion innermembrane interacting with cristal space] + 5 H+ [mitochondrion] + NADH [mitochondrion] -> 4 H+ [mitochondrial intermembrane space] + NAD [mitochondrion] + UBIQUINOL [mitochondrion innermembrane interacting with cristal space]. NADH-DEHYDROG-A-RXN:NADH dehydrogenase (ubiquinone) (EC 1.6.5.3), encoded by Solyc12g036595_._1 or LOC101263481 [Solyc11g011470_._2] or Solyc10g062020_._1 or Solyc08g065620_._1 or Solyc00g118690_._1 or Solyc03g063495_._1 or Solyc10g045725_._1 or LOC104644452 [Solyc11g006750_._1] or LOC101248942 [Solyc11g070030_._2] or Solyc07g065280_._3 or Solyc12g035590_._2 or Solyc11g030930_._2 or Solyc07g042310_._1 or LOC101258660 [Solyc06g036350_._3] or Solyc10g062000_._1 or Solyc09g031550_._2 or Solyc12g036610_._1 or Solyc08g029250_._1 or LOC101250631 [Solyc09g091170_._3] or Solyc00g021630_._1 or Solyc03g063493_._1 or Solyc09g061460_._2 or Solyc11g030570_._1 or Solyc02g011910_._1 or Solyc03g019720_._4 or LOC101258498 [Solyc10g005230_._3] or Solyc11g030907_._1 or Solyc10g045760_._2 or Solyc12g036600_._2 or Solyc10g018950_._1 or Solyc12g036590_._1 or Solyc01g065770_._2 or Solyc03g013615_._1 or Solyc11g021090_._2 or Solyc03g063510_._1 or Solyc00g013130_._3 or Solyc11g030903_._1 or LOC101261389 [Solyc11g068510_._2] or Solyc00g231780_._2 or LOC101264166 [Solyc02g092270_._3] or Solyc02g011810_._2 or Solyc03g061560_._2 or Solyc08g077160_._2 or Solyc10g018943_._1 or Solyc09g031565_._1 or Solyc03g063500_._1 or LOC101243858 [Solyc02g062600_._3] or Solyc01g017333_._1 or LOC101255084 [Solyc04g008490_._2] or LOC101247776 [Solyc11g005880_._2] or Solyc01g017180_._2 or Solyc05g046390_._3 or Solyc10g052800_._1 or LOC101245288 [Solyc09g064450_._3] or Solyc02g080280_._2 or Solyc01g065593_._1 or Solyc10g061990_._2 or Solyc07g043415_._1 or Solyc01g065780_._1 or Solyc03g095890_._2 or Solyc01g065810_._2 or LOC101251020 [Solyc01g022750_._3] or Solyc00g013140_._2 or Solyc04g039800_._2 or Solyc11g030790_._2 or Solyc01g056725_._1 or Solyc11g044600_._2 or LOC101264478 [Solyc02g085040_._3] or Solyc10g061995_._1 or Solyc00g019950_._1 or LOC101258335 [Solyc03g007660_._3] or Solyc00g013137_._1 or Solyc11g021110_._2 or Solyc09g075795_._1 or LOC101264816 [Solyc04g045620_._3] or Solyc10g062050_._1 or LOC101252836 [Solyc02g085540_._1] or LOC101257611 [Solyc01g109620_._3] or Solyc01g020470_._2 or Solyc00g244290_._1 or Solyc07g026910_._2 or Solyc07g032420_._2 or LOC101244117 [Solyc09g065830_._3] or LOC101268050 [Solyc02g087240_._3] or Solyc00g094530_._1 or Solyc10g047420_._2 or LOC101268280 [Solyc05g026550_._3] or Solyc00g014830_._3 or Solyc10g062035_._1 or Solyc01g065597_._1 or LOC101266937 [Solyc04g080570_._3] or LOC101267068 [Solyc10g051350_._2] or Solyc11g050760_._2 or Solyc02g011780_._2 or Solyc10g045730_._1 or Solyc00g117655_._1 or Solyc12g036630_._1 or Solyc04g039790_._2 or Solyc04g077745_._1 or Solyc00g125990_._2 or Solyc12g036790_._2 or Solyc00g013180_._1.
- UBIQUINONE [mitochondrion innermembrane interacting with inter membrane space] + 5 H+ [mitochondrion] + NADH [mitochondrion] -> 4 H+ [cytoplasm] + NAD [mitochondrion] + UBIQUINOL [mitochondrion innermembrane interacting with inter membrane space]. NADH-DEHYDROG-A-RXN:NADH dehydrogenase (ubiquinone) (EC 1.6.5.3), encoded by Solyc12g036595_._1 or LOC101263481 [Solyc11g011470_._2] or Solyc10g062020_._1 or Solyc08g065620_._1 or Solyc00g118690_._1 or Solyc03g063495_._1 or Solyc10g045725_._1 or LOC104644452 [Solyc11g006750_._1] or LOC101248942 [Solyc11g070030_._2] or Solyc07g065280_._3 or Solyc12g035590_._2 or Solyc11g030930_._2 or Solyc07g042310_._1 or LOC101258660 [Solyc06g036350_._3] or Solyc10g062000_._1 or Solyc09g031550_._2 or Solyc12g036610_._1 or Solyc08g029250_._1 or LOC101250631 [Solyc09g091170_._3] or Solyc00g021630_._1 or Solyc03g063493_._1 or Solyc09g061460_._2 or Solyc11g030570_._1 or Solyc02g011910_._1 or Solyc03g019720_._4 or LOC101258498 [Solyc10g005230_._3] or Solyc11g030907_._1 or Solyc10g045760_._2 or Solyc12g036600_._2 or Solyc10g018950_._1 or Solyc12g036590_._1 or Solyc01g065770_._2 or Solyc03g013615_._1 or Solyc11g021090_._2 or Solyc03g063510_._1 or Solyc00g013130_._3 or Solyc11g030903_._1 or LOC101261389 [Solyc11g068510_._2] or Solyc00g231780_._2 or LOC101264166 [Solyc02g092270_._3] or Solyc02g011810_._2 or Solyc03g061560_._2 or Solyc08g077160_._2 or Solyc10g018943_._1 or Solyc09g031565_._1 or Solyc03g063500_._1 or LOC101243858 [Solyc02g062600_._3] or Solyc01g017333_._1 or LOC101247252 [Solyc09g059220_._1] or LOC101255084 [Solyc04g008490_._2] or LOC101247776 [Solyc11g005880_._2] or Solyc01g017180_._2 or Solyc05g046390_._3 or Solyc10g052800_._1 or LOC101245288 [Solyc09g064450_._3] or Solyc02g080280_._2 or Solyc01g065593_._1 or Solyc10g061990_._2 or Solyc07g043415_._1 or Solyc01g065780_._1 or Solyc03g095890_._2 or Solyc01g065810_._2 or LOC101251020 [Solyc01g022750_._3] or Solyc00g013140_._2 or Solyc04g039800_._2 or Solyc11g030790_._2 or Solyc01g056725_._1 or Solyc11g044600_._2 or LOC101264478 [Solyc02g085040_._3] or Solyc10g061995_._1 or Solyc00g019950_._1 or LOC101258335 [Solyc03g007660_._3] or Solyc00g013137_._1 or Solyc11g021110_._2 or Solyc09g075795_._1 or LOC101264816 [Solyc04g045620_._3] or Solyc10g062050_._1 or LOC101252836 [Solyc02g085540_._1] or LOC101257611 [Solyc01g109620_._3] or Solyc01g020470_._2 or Solyc00g244290_._1 or Solyc07g026910_._2 or Solyc07g032420_._2 or LOC101244117 [Solyc09g065830_._3] or LOC101268050 [Solyc02g087240_._3] or Solyc00g094530_._1 or Solyc10g047420_._2 or LOC101268280 [Solyc05g026550_._3] or Solyc00g014830_._3 or Solyc10g062035_._1 or Solyc01g065597_._1 or LOC101266937 [Solyc04g080570_._3] or LOC101267068 [Solyc10g051350_._2] or Solyc11g050760_._2 or Solyc02g011780_._2 or Solyc10g045730_._1 or Solyc00g117655_._1 or Solyc12g036630_._1 or Solyc04g039790_._2 or Solyc04g077745_._1 or Solyc00g125990_._2 or Solyc12g036790_._2 or Solyc00g013180_._1.

NADHtocytochromeless thanigreater thanboless than/igreater thanoxidaseelectrontransfer
- UBIQUINONE [mitochondrion innermembrane interacting with cristal space] + 5 H+ [mitochondrion] + NADH [mitochondrion] -> 4 H+ [mitochondrial intermembrane space] + NAD [mitochondrion] + UBIQUINOL [mitochondrion innermembrane interacting with cristal space]. NADH-DEHYDROG-A-RXN:NADH dehydrogenase (ubiquinone) (EC 1.6.5.3), encoded by Solyc12g036595_._1 or LOC101263481 [Solyc11g011470_._2] or Solyc10g062020_._1 or Solyc08g065620_._1 or Solyc00g118690_._1 or Solyc03g063495_._1 or Solyc10g045725_._1 or LOC104644452 [Solyc11g006750_._1] or LOC101248942 [Solyc11g070030_._2] or Solyc07g065280_._3 or Solyc12g035590_._2 or Solyc11g030930_._2 or Solyc07g042310_._1 or LOC101258660 [Solyc06g036350_._3] or Solyc10g062000_._1 or Solyc09g031550_._2 or Solyc12g036610_._1 or Solyc08g029250_._1 or LOC101250631 [Solyc09g091170_._3] or Solyc00g021630_._1 or Solyc03g063493_._1 or Solyc09g061460_._2 or Solyc11g030570_._1 or Solyc02g011910_._1 or Solyc03g019720_._4 or LOC101258498 [Solyc10g005230_._3] or Solyc11g030907_._1 or Solyc10g045760_._2 or Solyc12g036600_._2 or Solyc10g018950_._1 or Solyc12g036590_._1 or Solyc01g065770_._2 or Solyc03g013615_._1 or Solyc11g021090_._2 or Solyc03g063510_._1 or Solyc00g013130_._3 or Solyc11g030903_._1 or LOC101261389 [Solyc11g068510_._2] or Solyc00g231780_._2 or LOC101264166 [Solyc02g092270_._3] or Solyc02g011810_._2 or Solyc03g061560_._2 or Solyc08g077160_._2 or Solyc10g018943_._1 or Solyc09g031565_._1 or Solyc03g063500_._1 or LOC101243858 [Solyc02g062600_._3] or Solyc01g017333_._1 or LOC101255084 [Solyc04g008490_._2] or LOC101247776 [Solyc11g005880_._2] or Solyc01g017180_._2 or Solyc05g046390_._3 or Solyc10g052800_._1 or LOC101245288 [Solyc09g064450_._3] or Solyc02g080280_._2 or Solyc01g065593_._1 or Solyc10g061990_._2 or Solyc07g043415_._1 or Solyc01g065780_._1 or Solyc03g095890_._2 or Solyc01g065810_._2 or LOC101251020 [Solyc01g022750_._3] or Solyc00g013140_._2 or Solyc04g039800_._2 or Solyc11g030790_._2 or Solyc01g056725_._1 or Solyc11g044600_._2 or LOC101264478 [Solyc02g085040_._3] or Solyc10g061995_._1 or Solyc00g019950_._1 or LOC101258335 [Solyc03g007660_._3] or Solyc00g013137_._1 or Solyc11g021110_._2 or Solyc09g075795_._1 or LOC101264816 [Solyc04g045620_._3] or Solyc10g062050_._1 or LOC101252836 [Solyc02g085540_._1] or LOC101257611 [Solyc01g109620_._3] or Solyc01g020470_._2 or Solyc00g244290_._1 or Solyc07g026910_._2 or Solyc07g032420_._2 or LOC101244117 [Solyc09g065830_._3] or LOC101268050 [Solyc02g087240_._3] or Solyc00g094530_._1 or Solyc10g047420_._2 or LOC101268280 [Solyc05g026550_._3] or Solyc00g014830_._3 or Solyc10g062035_._1 or Solyc01g065597_._1 or LOC101266937 [Solyc04g080570_._3] or LOC101267068 [Solyc10g051350_._2] or Solyc11g050760_._2 or Solyc02g011780_._2 or Solyc10g045730_._1 or Solyc00g117655_._1 or Solyc12g036630_._1 or Solyc04g039790_._2 or Solyc04g077745_._1 or Solyc00g125990_._2 or Solyc12g036790_._2 or Solyc00g013180_._1.
- UBIQUINONE [mitochondrion innermembrane interacting with inter membrane space] + 5 H+ [mitochondrion] + NADH [mitochondrion] -> 4 H+ [cytoplasm] + NAD [mitochondrion] + UBIQUINOL [mitochondrion innermembrane interacting with inter membrane space]. NADH-DEHYDROG-A-RXN:NADH dehydrogenase (ubiquinone) (EC 1.6.5.3), encoded by Solyc12g036595_._1 or LOC101263481 [Solyc11g011470_._2] or Solyc10g062020_._1 or Solyc08g065620_._1 or Solyc00g118690_._1 or Solyc03g063495_._1 or Solyc10g045725_._1 or LOC104644452 [Solyc11g006750_._1] or LOC101248942 [Solyc11g070030_._2] or Solyc07g065280_._3 or Solyc12g035590_._2 or Solyc11g030930_._2 or Solyc07g042310_._1 or LOC101258660 [Solyc06g036350_._3] or Solyc10g062000_._1 or Solyc09g031550_._2 or Solyc12g036610_._1 or Solyc08g029250_._1 or LOC101250631 [Solyc09g091170_._3] or Solyc00g021630_._1 or Solyc03g063493_._1 or Solyc09g061460_._2 or Solyc11g030570_._1 or Solyc02g011910_._1 or Solyc03g019720_._4 or LOC101258498 [Solyc10g005230_._3] or Solyc11g030907_._1 or Solyc10g045760_._2 or Solyc12g036600_._2 or Solyc10g018950_._1 or Solyc12g036590_._1 or Solyc01g065770_._2 or Solyc03g013615_._1 or Solyc11g021090_._2 or Solyc03g063510_._1 or Solyc00g013130_._3 or Solyc11g030903_._1 or LOC101261389 [Solyc11g068510_._2] or Solyc00g231780_._2 or LOC101264166 [Solyc02g092270_._3] or Solyc02g011810_._2 or Solyc03g061560_._2 or Solyc08g077160_._2 or Solyc10g018943_._1 or Solyc09g031565_._1 or Solyc03g063500_._1 or LOC101243858 [Solyc02g062600_._3] or Solyc01g017333_._1 or LOC101247252 [Solyc09g059220_._1] or LOC101255084 [Solyc04g008490_._2] or LOC101247776 [Solyc11g005880_._2] or Solyc01g017180_._2 or Solyc05g046390_._3 or Solyc10g052800_._1 or LOC101245288 [Solyc09g064450_._3] or Solyc02g080280_._2 or Solyc01g065593_._1 or Solyc10g061990_._2 or Solyc07g043415_._1 or Solyc01g065780_._1 or Solyc03g095890_._2 or Solyc01g065810_._2 or LOC101251020 [Solyc01g022750_._3] or Solyc00g013140_._2 or Solyc04g039800_._2 or Solyc11g030790_._2 or Solyc01g056725_._1 or Solyc11g044600_._2 or LOC101264478 [Solyc02g085040_._3] or Solyc10g061995_._1 or Solyc00g019950_._1 or LOC101258335 [Solyc03g007660_._3] or Solyc00g013137_._1 or Solyc11g021110_._2 or Solyc09g075795_._1 or LOC101264816 [Solyc04g045620_._3] or Solyc10g062050_._1 or LOC101252836 [Solyc02g085540_._1] or LOC101257611 [Solyc01g109620_._3] or Solyc01g020470_._2 or Solyc00g244290_._1 or Solyc07g026910_._2 or Solyc07g032420_._2 or LOC101244117 [Solyc09g065830_._3] or LOC101268050 [Solyc02g087240_._3] or Solyc00g094530_._1 or Solyc10g047420_._2 or LOC101268280 [Solyc05g026550_._3] or Solyc00g014830_._3 or Solyc10g062035_._1 or Solyc01g065597_._1 or LOC101266937 [Solyc04g080570_._3] or LOC101267068 [Solyc10g051350_._2] or Solyc11g050760_._2 or Solyc02g011780_._2 or Solyc10g045730_._1 or Solyc00g117655_._1 or Solyc12g036630_._1 or Solyc04g039790_._2 or Solyc04g077745_._1 or Solyc00g125990_._2 or Solyc12g036790_._2 or Solyc00g013180_._1.

mevalonatepathway
- CO-A + ACETOACETYL-COA -> 2 ACETYL-COA in the peroxisome. ACETYL-COA-ACETYLTRANSFER-RXN:Acetyl-CoA C-acetyltransferase (EC 2.3.1.9), encoded by ACAT1 [Solyc05g017760_._3] or ACAT2 [Solyc04g015100_._3] or ACAT3 [Solyc07g045350_._3].

polyhydroxybutyratebiosynthesis
- CO-A + ACETOACETYL-COA -> 2 ACETYL-COA in the peroxisome. ACETYL-COA-ACETYLTRANSFER-RXN:Acetyl-CoA C-acetyltransferase (EC 2.3.1.9), encoded by ACAT1 [Solyc05g017760_._3] or ACAT2 [Solyc04g015100_._3] or ACAT3 [Solyc07g045350_._3].

glycinebiosynthesisIII
- L-ALPHA-ALANINE + Glyoxalate -> Pyruvate + Glycine in the peroxisome. ALANINE--GLYOXYLATE-AMINOTRANSFERASE-RXN:Alanine--glyoxylate aminotransferase (EC 2.6.1.44), encoded by LOC101265236 [Solyc05g013380_._3] or Solyc01g007940_._3 or LOC101268729 [Solyc10g076250_._2] or LOC101247011 [Solyc04g054310_._3] or LOC101055519 [Solyc12g099930_._2].

methylerythritolphosphatepathway
- 0.79 HYDROXY-METHYL-BUTENYL-DIP + 2 H+ + 2 Reduced_ferredoxins + 0.21 HYDROXY-METHYL-BUTENYL-DIP -> H2O + 2 Oxidized_ferredoxins + 0.21 CPD-4211 + 0.79 CPD-4211 in the plastid. RXN0-884:NIL (EC 1.17.1.2), encoded by HDR [Solyc01g109300_._3].
- 2 H+ + 2 Reduced_ferredoxins + 0.79 HYDROXY-METHYL-BUTENYL-DIP + 0.21 HYDROXY-METHYL-BUTENYL-DIP -> H2O + 0.21 DELTA3-ISOPENTENYL-PP + 0.79 DELTA3-ISOPENTENYL-PP + 2 Oxidized_ferredoxins in the plastid. ISPH2-RXN:NIL (EC 1.17.1.2), encoded by HDR [Solyc01g109300_._3].

glycogenbiosynthesisI(fromADP-D-Glucose)
- GLC-1-P + 0.45 H+ + 0.9 ATP + 0.1 aATP -> ADP-D-GLUCOSE + 0.55 PPi + 0.45 bPPI in the plastid. GLUC1PADENYLTRANS-RXN:Glucose-1-phosphate adenylyltransferase (EC 2.7.7.27), encoded by AgpL1 [Solyc01g109790_._3] or Solyc12g011120_._2 or Solyc08g015670_._3 or AGP-S2 [Solyc07g019440_._3] or LOC543968 [Solyc07g056140_._3] or agpL3 [Solyc01g079790_._3].
- ADP-D-GLUCOSE -> 0.2 aADP + 0.8 ADP + STARCH + 0.8 H+ in the plastid. GLYCOGENSYN-RXN:Starch (bacterial glycogen) synthase (EC 2.4.1.21), encoded by LOC100316881 [Solyc02g071040_._3] or Solyc03g059290_._1 or LOC101252941 [Solyc02g088000_._3] or Solyc03g083095_._1 or Solyc02g091770_._2 or Solyc01g016655_._1 or LOC100316882 [Solyc02g080570_._3] or Solyc07g025175_._1 or Solyc02g091760_._1 or Solyc05g025910_._3 or LOC100191117 [Solyc07g042830_._3] or Solyc05g025905_._1 or Solyc07g039260_._2.

fructandegradation
- FRUCTAN + H2O -> FRU in the vacuole. RXN-1841:NIL (EC 3.2.1.80), encoded by LOC101268695 [Solyc06g064620_._3].

glycolateandglyoxylatedegradationII
- H2O + ACETYL-COA + Glyoxalate -> H+ + L-Malate + CO-A in the peroxisome. MALSYN-RXN:NIL (EC 2.3.3.9), encoded by Solyc03g111120_._3 or LOC101267103 [Solyc03g111140_._3].

less thanigreater thanmyoless than/igreater than-inositolbiosynthesis
- GLC-6-P -> 1-L-MYO-INOSITOL-1-P in the cytoplasm. MYO-INOSITOL-1-PHOSPHATE-SYNTHASE-RXN:myo-inositol-1-phosphate synthase (EC 5.5.1.4), encoded by IPS [Solyc04g054740_._3] or LOC543809 [Solyc05g051850_._3] or Solyc04g050820_._2 or Solyc04g050860_._2.
- 0.3 H+ + 1-L-MYO-INOSITOL-1-P + H2O -> MYO-INOSITOL + 0.3 aPi + 0.7 Pi in the cytoplasm. MYO-INOSITOL-1OR-4-MONOPHOSPHATASE-RXN:Myo-inositol-1(or 4)-monophosphatase (EC 3.1.3.25), encoded by LOC101254644 [Solyc01g109930_._3] or IMP3 [Solyc11g012410_._2] or LOC101254658 [Solyc02g069010_._3] or Solyc01g097780_._1.

ureadegradationII
- H2O + Urea + 2 H+ -> 2 NH3 + CARBON-DIOXIDE in the cytoplasm. UREASE-RXN:Urease (EC 3.5.1.5), encoded by LOC101264119 [Solyc05g014970_._3].

tetrapyrrolebiosynthesisI
- H+ + GLT_tRNAs + 0.35 aATP + L-Glutamate + 0.65 ATP -> 0.35 aPPI + 0.65 PPi + Charged GLT tRNAs + AMP in the cytoplasm. GLURS-RXN:Glutamate--tRNA ligase (EC 6.1.1.17), no gene assigned.

4-aminobutyratedegradationI
- 4-AMINO-BUTYRATE + 2-KETOGLUTARATE -> L-Glutamate + SUCC-S-ALD in the mitochondrion. GABATRANSAM-RXN:4-aminobutyrate aminotransferase (EC 2.6.1.19), encoded by GABA-TP3 [Solyc12g006450_._2] or LOC101258391 [Solyc08g014610_._3] or GABA-TP1 [Solyc07g043310_._3] or GABA-TP2 [Solyc12g006470_._2].
- SUCC-S-ALD + H2O + NAD -> 2 H+ + NADH + Succinate in the mitochondrion. SUCCINATE-SEMIALDEHYDE-DEHYDROGENASE-RXN:Succinate-semialdehyde dehydrogenase (EC 1.2.1.24), encoded by SSR1 [Solyc09g018790_._3].

CDP-diacylglycerolbiosynthesisII
- Fatty-acid-ACP + ACYL-SN-GLYCEROL-3P -> ACP + L-PHOSPHATIDATE in the plastid. 1-ACYLGLYCEROL-3-P-ACYLTRANSFER-RXN:1-acylglycerol-3-phosphate O-acyltransferase (EC 2.3.1.51), no gene assigned.
- NADH + DIHYDROXY-ACETONE-PHOSPHATE + H+ -> NAD + GLYCEROL-3P in the cytoplasm. GLYC3PDEHYDROGBIOSYN-RXN:Glycerol-3-phosphate dehydrogenase (NAD(P)+) (EC 1.1.1.94), no gene assigned.

hypoglycinbiosynthesis
- L-Threonine -> NH3 + 2-OXOBUTANOATE in the plastid. THREDEHYD-RXN:Threonine dehydratase (EC 4.3.1.19), encoded by TD2 [Solyc09g008670_._3] or LOC100037737 [Solyc10g083760_._2] or Solyc10g083540_._2.

GDP-mannosemetabolism
- FRUCTOSE-6P <-> MANNOSE-6P in the cytoplasm. MANNPISOM-RXN:Mannose-6-phosphate isomerase (EC 5.3.1.8), encoded by Solyc02g086095_._1 or LOC101265246 [Solyc06g060100_._3] or LOC101256451 [Solyc02g063220_._3].
- H+ + MANNOSE-1P + 0.35 aGTP + 0.65 GTP -> 0.35 aPPI + 0.65 PPi + GDP-MANNOSE in the cytoplasm. 2.7.7.13-RXN:Mannose-1-phosphate guanylyltransferase, encoded by GMP [Solyc03g096730_._3] or LOC101248982 [Solyc06g051270_._3] or LOC101257102 [Solyc09g011220_._3] or LOC101258640 [Solyc03g113790_._3].

mannitoldegradationII
- FRUCTOSE-6P <-> MANNOSE-6P in the cytoplasm. MANNPISOM-RXN:Mannose-6-phosphate isomerase (EC 5.3.1.8), encoded by Solyc02g086095_._1 or LOC101265246 [Solyc06g060100_._3] or LOC101256451 [Solyc02g063220_._3].

D-mannosedegradation
- FRUCTOSE-6P <-> MANNOSE-6P in the cytoplasm. MANNPISOM-RXN:Mannose-6-phosphate isomerase (EC 5.3.1.8), encoded by Solyc02g086095_._1 or LOC101265246 [Solyc06g060100_._3] or LOC101256451 [Solyc02g063220_._3].

ascorbatebiosynthesisI(L-galactosepathway)
- FRUCTOSE-6P <-> MANNOSE-6P in the cytoplasm. MANNPISOM-RXN:Mannose-6-phosphate isomerase (EC 5.3.1.8), encoded by Solyc02g086095_._1 or LOC101265246 [Solyc06g060100_._3] or LOC101256451 [Solyc02g063220_._3].
- H+ + MANNOSE-1P + 0.35 aGTP + 0.65 GTP -> 0.35 aPPI + 0.65 PPi + GDP-MANNOSE in the cytoplasm. 2.7.7.13-RXN:Mannose-1-phosphate guanylyltransferase, encoded by GMP [Solyc03g096730_._3] or LOC101248982 [Solyc06g051270_._3] or LOC101257102 [Solyc09g011220_._3] or LOC101258640 [Solyc03g113790_._3].

salvagepathwaysofpyrimidineribonucleotides
- 0.21 CTP + 0.8 ADP + 0.2 aADP + 0.79 CTP <-> 0.1 H+ + 0.9 ATP + 0.1 aATP + 0.21 CDP + 0.79 CDP in the plastid. CDPKIN-RXN:NIL (EC 2.7.4.6), encoded by LOC101262221 [Solyc06g071960_._3] or NDK [Solyc01g089970_._3] or LOC101244761 [Solyc03g110960_._3].
- 0.21 CDP + 0.79 CDP + 0.9 ATP + 0.1 aATP + 0.1 H+ -> 0.79 CTP + 0.2 aADP + 0.21 CTP + 0.8 ADP in the mitochondrion. CDPKIN-RXN:NIL (EC 2.7.4.6), encoded by LOC101262221 [Solyc06g071960_._3] or NDK [Solyc01g089970_._3] or LOC101244761 [Solyc03g110960_._3].

vitaminEbiosynthesis
- OXYGEN-MOLECULE + 0.47 P-HYDROXY-PHENYLPYRUVATE + 0.53 P-HYDROXY-PHENYLPYRUVATE -> 0.39 H+ + CARBON-DIOXIDE + 0.08 HOMOGENTISATE + 0.92 Homogentisate in the cytoplasm. 4-HYDROXYPHENYLPYRUVATE-DIOXYGENASE-RXN:NIL (EC 1.13.11.27), encoded by LOC101245475 [Solyc07g045050_._3] or LOC101257377 [Solyc05g041200_._3].

argininedegradationVII(arginase3pathway)
- H2O + L-Arginine -> Urea + L-ORNITHINE in the mitochondrion. ARGINASE-RXN:Arginase (EC 3.5.3.1), encoded by ARG1 [Solyc01g091160_._4] or ARG2 [Solyc01g091170_._3].

prolinedegradationII
- L-DELTA-PYRROLINE_5-CARBOXYLATE + 2 H2O + NADP -> L-Glutamate + H+ + NADPH in the mitochondrion. PYRROLINECARBDEHYDROG-RXN:NIL (EC 1.2.1.88), encoded by ADH12A1 [Solyc06g071000_._3].

purinedegradationI(aerobic)
- 0.7 H+ + AMP + H2O -> 0.7 aIMP + 0.3 IMP + NH3 in the cytoplasm. AMP-DEAMINASE-RXN:NIL (EC 3.5.4.6), encoded by LOC101246464 [Solyc09g014770_._3] or LOC101254382 [Solyc05g006910_._3].
- 0.7 aIMP + 0.3 IMP + H2O + NAD -> 1.63 H+ + NADH + 0.07 aXANTHOSINE-5-PHOSPHATE + 0.93 XANTHOSINE-5-PHOSPHATE in the cytoplasm. IMP-DEHYDROG-RXN:NIL (EC 1.1.1.205), encoded by LOC101266279 [Solyc10g079500_._2].

uratebiosynthesis
- 0.7 aIMP + 0.3 IMP + H2O + NAD -> 1.63 H+ + NADH + 0.07 aXANTHOSINE-5-PHOSPHATE + 0.93 XANTHOSINE-5-PHOSPHATE in the cytoplasm. IMP-DEHYDROG-RXN:NIL (EC 1.1.1.205), encoded by LOC101266279 [Solyc10g079500_._2].

methioninedegradationI(tohomocysteine)
- H2O + ADENOSYL-HOMO-CYS -> Adenosine + HOMO-CYS in the cytoplasm. ADENOSYLHOMOCYSTEINASE-RXN:Adenosylhomocysteinase (EC 3.3.1.1), encoded by Solyc05g032820_._2 or SAHH [Solyc09g092380_._3] or LOC101259420 [Solyc12g098500_._2].
- L-Methionine + 0.35 aATP + H2O + 0.65 ATP -> S-ADENOSYLMETHIONINE + 0.35 aPPI + 0.65 PPi + 0.7 Pi + 0.3 aPi + 0.7 H+ in the cytoplasm. S-ADENMETSYN-RXN:Methionine adenosyltransferase (EC 2.5.1.6), encoded by SAM3 [Solyc09g008280_._2] or Solyc04g049200_._2 or SAM2 [Solyc12g099000_._2] or LOC101260376 [Solyc01g094190_._3] or SAM1 [Solyc01g101060_._3].

less thanigreater thanSless than/igreater than-adenosyl-L-methioninecycle
- H2O + ADENOSYL-HOMO-CYS -> Adenosine + HOMO-CYS in the cytoplasm. ADENOSYLHOMOCYSTEINASE-RXN:Adenosylhomocysteinase (EC 3.3.1.1), encoded by Solyc05g032820_._2 or SAHH [Solyc09g092380_._3] or LOC101259420 [Solyc12g098500_._2].
- L-Methionine + 0.35 aATP + H2O + 0.65 ATP -> S-ADENOSYLMETHIONINE + 0.35 aPPI + 0.65 PPi + 0.7 Pi + 0.3 aPi + 0.7 H+ in the cytoplasm. S-ADENMETSYN-RXN:Methionine adenosyltransferase (EC 2.5.1.6), encoded by SAM3 [Solyc09g008280_._2] or Solyc04g049200_._2 or SAM2 [Solyc12g099000_._2] or LOC101260376 [Solyc01g094190_._3] or SAM1 [Solyc01g101060_._3].

coniferinmetabolism
- 0.5 H+ + CONIFERYL-ALCOHOL + UDP_GLUCOSE -> 0.5 aUDP + 0.5 UDP + CPD-1777 in the cytoplasm. 2.4.1.111-RXN:Coniferyl-alcohol glucosyltransferase, encoded by LOC101256719 [Solyc01g107780_._3] or Solyc02g062975_._1 or Solyc01g107830_._3 or Solyc01g107850_._3 or Solyc01g107770_._2.
- H2O + CPD-1777 -> CONIFERYL-ALCOHOL + beta-D-Glucose in the cytoplasm. CONIFERIN-BETA-GLUCOSIDASE-RXN:Coniferin β-glucosidase (EC 3.2.1.126), no gene assigned.

pyruvatefermentationtoethanolII
- Ethanol + NAD <-> NADH + H+ + Acetaldehyde in the cytoplasm. ALCOHOL-DEHYDROG-RXN:NIL (EC 1.1.1.1), no gene assigned.

2'-deoxymugineicacidphytosiderophorebiosynthesis
- L-Methionine + 0.35 aATP + H2O + 0.65 ATP -> S-ADENOSYLMETHIONINE + 0.35 aPPI + 0.65 PPi + 0.7 Pi + 0.3 aPi + 0.7 H+ in the cytoplasm. S-ADENMETSYN-RXN:Methionine adenosyltransferase (EC 2.5.1.6), encoded by SAM3 [Solyc09g008280_._2] or Solyc04g049200_._2 or SAM2 [Solyc12g099000_._2] or LOC101260376 [Solyc01g094190_._3] or SAM1 [Solyc01g101060_._3].

S-adenosylmethioninebiosynthesis
- L-Methionine + 0.35 aATP + H2O + 0.65 ATP -> S-ADENOSYLMETHIONINE + 0.35 aPPI + 0.65 PPi + 0.7 Pi + 0.3 aPi + 0.7 H+ in the cytoplasm. S-ADENMETSYN-RXN:Methionine adenosyltransferase (EC 2.5.1.6), encoded by SAM3 [Solyc09g008280_._2] or Solyc04g049200_._2 or SAM2 [Solyc12g099000_._2] or LOC101260376 [Solyc01g094190_._3] or SAM1 [Solyc01g101060_._3].

ethylenebiosynthesisfrommethionine
- L-Methionine + 0.35 aATP + H2O + 0.65 ATP -> S-ADENOSYLMETHIONINE + 0.35 aPPI + 0.65 PPi + 0.7 Pi + 0.3 aPi + 0.7 H+ in the cytoplasm. S-ADENMETSYN-RXN:Methionine adenosyltransferase (EC 2.5.1.6), encoded by SAM3 [Solyc09g008280_._2] or Solyc04g049200_._2 or SAM2 [Solyc12g099000_._2] or LOC101260376 [Solyc01g094190_._3] or SAM1 [Solyc01g101060_._3].

formateoxidationtoCOless thansubgreater than2less than/subgreater than
- NAD + Formate -> CARBON-DIOXIDE + NADH in the plastid. 1.2.1.2-RXN:NIL, encoded by fdh [Solyc02g086880_._3].
- NAD + Formate -> NADH + CARBON-DIOXIDE in the mitochondrion. 1.2.1.2-RXN:NIL, encoded by fdh [Solyc02g086880_._3].

glycogendegradationII
- GLC-1-P <-> GLC-6-P in the plastid. PHOSPHOGLUCMUT-RXN:|Phosphoglucomutase| (EC 5.4.2.2), encoded by LOC101267885 [Solyc04g045340_._3] or LOC101259144 [Solyc04g005030_._3] or LOC101267287 [Solyc03g006870_._3] or LOC101267404 [Solyc05g026490_._3].
- GLC-1-P <-> GLC-6-P in the cytoplasm. PHOSPHOGLUCMUT-RXN:|Phosphoglucomutase| (EC 5.4.2.2), encoded by LOC101267885 [Solyc04g045340_._3] or LOC101259144 [Solyc04g005030_._3] or LOC101267287 [Solyc03g006870_._3] or LOC101267404 [Solyc05g026490_._3].

isoleucinedegradationII
- L-Isoleucine + 2-KETOGLUTARATE <-> 2-KETO-3-METHYL-VALERATE + L-Glutamate in the plastid. BRANCHED-CHAINAMINOTRANSFERILEU-RXN:Branched-chain amino acid aminotransferase (EC 2.6.1.42), encoded by Solyc01g098700_._3.
- L-Isoleucine + 2-KETOGLUTARATE <-> 2-KETO-3-METHYL-VALERATE + L-Glutamate in the mitochondrion. BRANCHED-CHAINAMINOTRANSFERILEU-RXN:Branched-chain amino acid aminotransferase (EC 2.6.1.42), encoded by Solyc01g098700_._3.

L-cysteinedegradationII
- H2O + L-Cysteine -> H+ + Pyruvate + NH3 + H2S in the cytoplasm. LCYSDESULF-RXN:NIL (EC 4.4.1.1), no gene assigned.

citrulline-nitricoxidecycle
- L-CITRULLINE + 0.9 ATP + 0.1 aATP + L-ASPARTATE -> 0.55 PPi + AMP + 1.55 H+ + 0.45 bPPI + L-ARGININO-SUCCINATE in the plastid. ARGSUCCINSYN-RXN:argininosuccinate synthetase (EC 6.3.4.5), encoded by ASS [Solyc05g012270_._3].
- L-ARGININO-SUCCINATE -> 0.07 ARG + Fumarate + 0.07 H+ + 0.93 L-Arginine in the plastid. ARGSUCCINLYA-RXN:Argininosuccinate lyase (EC 4.3.2.1), encoded by Solyc04g076320_._3.

tyrosinebiosynthesisIII
- Chorismate -> Prephenate in the plastid. CHORISMATEMUT-RXN:Chorismate mutase (EC 5.4.99.5), encoded by Solyc11g017240_._2 or LOC101243843 [Solyc02g088460_._3].
- L-Glutamate + Prephenate -> CPD-659 + 2-KETOGLUTARATE in the plastid. PREPHENATE-TRANSAMINE-RXN:glutamate-prephenate aminotransferase (EC 2.6.1.79), encoded by PAT [Solyc04g054710_._3].

cellulosebiosynthesis
- 0.5 H+ + UDP_GLUCOSE -> 0.5 aUDP + CELLULOSE + 0.5 UDP in the cytoplasm. CELLULOSE-SYNTHASE-UDP-FORMING-RXN:Cellulose synthase (UDP-forming) (EC 2.4.1.12), encoded by LOC101261539 [Solyc08g061100_._3] or LOC101260024 [Solyc12g056580_._2] or Solyc07g065660_._3 or Solyc11g056590_._2 or LOC101246863 [Solyc01g087210_._3] or Solyc10g038020_._2 or LOC101250431 [Solyc08g082670_._3] or Solyc09g055560_._1 or Solyc08g023380_._1 or Solyc12g015770_._2 or Solyc07g043395_._1 or LOC101248888 [Solyc07g005840_._2] or LOC101267672 [Solyc02g072240_._3] or Solyc05g016470_._1 or Solyc00g030000_._1 or LOC101259456 [Solyc07g051820_._3] or LOC101264405 [Solyc12g014430_._2] or LOC101263703 [Solyc04g072790_._2] or LOC101246281 [Solyc09g072820_._3] or LOC101247596 [Solyc03g097050_._3] or LOC101265982 [Solyc11g005560_._2] or LOC101248382 [Solyc04g071650_._3] or LOC101255510 [Solyc07g043390_._3] or LOC101260997 [Solyc03g005450_._3].